# Araha.12794s0001 targets

Organism: Arabidopsis halleri
Source: PlantRegMap
Method: promoter scan with the factor's binding motif, no further support

Genes with the motif in their promoter (309):
Araha.0005s0001, Araha.0005s0002, Araha.0018s0004, Araha.0034s0005, Araha.0049s0007, Araha.0118s0009, Araha.0128s0002, Araha.0129s0002, Araha.0156s0001, Araha.0173s0003, Araha.0173s0010, Araha.0321s0006, Araha.0321s0007, Araha.0436s0001, Araha.0443s0007, Araha.0482s0007, Araha.0550s0030, Araha.0550s0046, Araha.0625s0005, Araha.0650s0005, Araha.0740s0002, Araha.0764s0004, Araha.0858s0007, Araha.10128s0003, Araha.10191s0008,
Araha.10262s0004, Araha.10283s0001, Araha.10294s0030, Araha.10371s0005, Araha.1085s0002, Araha.11126s0003, Araha.11325s0011, Araha.11355s0011, Araha.11359s0002, Araha.11451s0003, Araha.11756s0095, Araha.11756s0192, Araha.11756s0268, Araha.11756s0285, Araha.11756s0323, Araha.11756s0387, Araha.12053s0020, Araha.12093s0001, Araha.12108s0002, Araha.12216s0003, Araha.12227s0002, Araha.1252s0005, Araha.12632s0010, Araha.12794s0001, Araha.12795s0008,
Araha.12857s0003, Araha.1295s0012, Araha.13291s0003, Araha.13375s0001, Araha.13412s0001, Araha.13526s0004, Araha.13660s0012, Araha.13695s0003, Araha.13779s0002, Araha.14143s0003, Araha.14169s0009, Araha.14171s0001, Araha.1420s0005, Araha.14256s0003, Araha.1430s0001, Araha.14656s0006, Araha.14754s0006, Araha.14758s0012, Araha.14840s0007, Araha.14926s0004, Araha.14982s0001, Araha.1504s0001, Araha.15314s0002, Araha.15383s0005, Araha.15447s0002,
Araha.1545s0014, Araha.15535s0001, Araha.15627s0006, Araha.15705s0008, Araha.15828s0003, Araha.15996s0003, Araha.16076s0001, Araha.16110s0004, Araha.16110s0007, Araha.16425s0001, Araha.16445s0002, Araha.16464s0003, Araha.1647s0002, Araha.16626s0001, Araha.1742s0009, Araha.17452s0003, Araha.17461s0012, Araha.17470s0017, Araha.17616s0014, Araha.17790s0001, Araha.1786s0005, Araha.17924s0002, Araha.18750s0006, Araha.1918s0013, Araha.19287s0005,
Araha.19346s0001, Araha.19446s0001, Araha.19449s0014, Araha.19458s0002, Araha.1964s0001, Araha.19815s0001, Araha.19829s0003, Araha.19845s0007, Araha.19879s0001, Araha.19997s0007, Araha.20468s0009, Araha.2048s0002, Araha.20533s0002, Araha.20629s0001, Araha.20640s0001, Araha.21185s0007, Araha.21235s0001, Araha.2123s0001, Araha.2133s0007, Araha.21372s0002, Araha.2143s0001, Araha.2143s0002, Araha.2152s0002, Araha.2152s0009, Araha.2152s0018,
Araha.21704s0001, Araha.21828s0003, Araha.2190s0004, Araha.2214s0023, Araha.2234s0002, Araha.22749s0001, Araha.2296s0003, Araha.2296s0006, Araha.2296s0023, Araha.23208s0012, Araha.23274s0001, Araha.23460s0002, Araha.23599s0001, Araha.23821s0001, Araha.2389s0009, Araha.2389s0016, Araha.24682s0001, Araha.24747s0001, Araha.2474s0022, Araha.2479s0001, Araha.25133s0001, Araha.25430s0001, Araha.2549s0004, Araha.2549s0009, Araha.25567s0004,
Araha.25896s0006, Araha.2596s0001, Araha.25974s0004, Araha.25993s0001, Araha.2637s0018, Araha.2660s0008, Araha.26665s0001, Araha.26867s0003, Araha.26987s0003, Araha.2728s0001, Araha.27349s0002, Araha.27473s0002, Araha.2763s0001, Araha.2771s0009, Araha.2788s0003, Araha.28327s0001, Araha.2908s0007, Araha.29475s0001, Araha.2991s0008, Araha.30213s0002, Araha.3034s0030, Araha.31379s0006, Araha.31379s0007, Araha.32379s0003, Araha.32703s0008,
Araha.3282s0002, Araha.32873s0003, Araha.3287s0013, Araha.33118s0001, Araha.3362s0048, Araha.33986s0005, Araha.3403s0014, Araha.3415s0004, Araha.3468s0001, Araha.34752s0001, Araha.34767s0001, Araha.3495s0018, Araha.3539s0002, Araha.3556s0005, Araha.35580s0004, Araha.35975s0003, Araha.36127s0001, Araha.3772s0001, Araha.3779s0001, Araha.3802s0003, Araha.38650s0007, Araha.3868s0015, Araha.3948s0007, Araha.39503s0001, Araha.40049s0002,
Araha.40054s0003, Araha.40156s0001, Araha.40216s0003, Araha.4056s0017, Araha.41100s0001, Araha.42039s0001, Araha.4221s0006, Araha.4280s0003, Araha.4285s0010, Araha.43210s0002, Araha.4339s0003, Araha.43433s0002, Araha.43982s0003, Araha.4530s0001, Araha.4543s0005, Araha.4575s0003, Araha.4629s0003, Araha.4629s0006, Araha.4647s0002, Araha.4747s0018, Araha.4848s0003, Araha.48500s0006, Araha.48603s0001, Araha.4866s0001, Araha.4866s0003,
Araha.4881s0015, Araha.4910s0001, Araha.5004s0014, Araha.5052s0034, Araha.51344s0001, Araha.51447s0001, Araha.5154s0004, Araha.51960s0001, Araha.5348s0006, Araha.5348s0007, Araha.5354s0007, Araha.5421s0006, Araha.5540s0003, Araha.56490s0001, Araha.5667s0002, Araha.56722s0002, Araha.57783s0001, Araha.5785s0001, Araha.5800s0002, Araha.58155s0001, Araha.58161s0001, Araha.5857s0002, Araha.5865s0001, Araha.59516s0001, Araha.5954s0002,
Araha.6012s0001, Araha.6022s0010, Araha.6098s0004, Araha.6213s0004, Araha.62366s0001, Araha.6236s0001, Araha.6310s0008, Araha.6418s0003, Araha.6418s0008, Araha.6467s0007, Araha.6492s0001, Araha.65164s0001, Araha.6538s0014, Araha.65654s0002, Araha.65654s0003, Araha.6616s0003, Araha.66739s0002, Araha.6790s0007, Araha.6824s0012, Araha.68360s0001, Araha.71465s0002, Araha.72187s0001, Araha.7305s0003, Araha.7399s0005, Araha.7402s0006,
Araha.7406s0007, Araha.7575s0002, Araha.7612s0007, Araha.7612s0021, Araha.7767s0013, Araha.7767s0014, Araha.7913s0001, Araha.8056s0001, Araha.8306s0017, Araha.8375s0003, Araha.8409s0007, Araha.8600s0005, Araha.8600s0006, Araha.8621s0001, Araha.8671s0005, Araha.8674s0016, Araha.8772s0006, Araha.8855s0008, Araha.8974s0005, Araha.9027s0005, Araha.9027s0006, Araha.9059s0006, Araha.9061s0010, Araha.9156s0001, Araha.9453s0002,
Araha.9474s0008, Araha.9474s0009, Araha.9536s0010, Araha.9602s0001, Araha.9617s0005, Araha.9790s0002, Araha.9810s0003, Araha.9836s0005, Araha.9941s0009
